Pathway: Arginine biosynthesis - Flavobacterium plurextorum
KEGG pathway fplu00220
Organism: Flavobacterium plurextorum (Prokaryotes > Bacteria > Bacteroidota > Flavobacterium)
The steps and any description are KEGG's general ones. This genome's genes are matched to them by orthology.
Class: Metabolism > Amino acid metabolism

Arginine biosynthesis, glutamate => acetylcitrulline => arginine (module M00845, partly present)
Step 1: L-Glutamate => N-Acetyl-L-glutamate. Reaction R00259. No gene is listed for this step.
Step 2: N-Acetyl-L-glutamate => N-Acetyl-L-glutamate 5-phosphate. ATP + N-Acetyl-L-glutamate <=> ADP + N-Acetyl-L-glutamate 5-phosphate (R02649, EC 2.7.2.8). Catalysed by acetylglutamate kinase: argB (NLG42_17245).
Step 3: N-Acetyl-L-glutamate 5-phosphate => N-Acetyl-L-glutamate 5-semialdehyde. N-Acetyl-L-glutamate 5-semialdehyde + Orthophosphate + NADP+ <=> N-Acetyl-L-glutamate 5-phosphate + NADPH + H+ (R03443, EC 1.2.1.38). Catalysed by N-acetyl-gamma-glutamyl-phosphate reductase: argC (NLG42_17270).
Step 4: N-Acetyl-L-glutamate 5-semialdehyde => N-Acetylornithine. N-Acetylornithine + 2-Oxoglutarate <=> N-Acetyl-L-glutamate 5-semialdehyde + L-Glutamate (R02283, EC 2.6.1.11). Catalysed by acetylornithine/N-succinyldiaminopimelate aminotransferase: NLG42_17265, NLG42_13410.
Step 5: N-Acetylornithine + Carbamoyl phosphate => N-Acetyl-L-citrulline. Reaction R07245. No gene is listed for this step.
Step 6: N-Acetyl-L-citrulline => L-Citrulline. N-Acetyl-L-citrulline + H2O <=> Acetate + L-Citrulline (R09107, EC 3.5.1.16). Catalysed by acetylornithine deacetylase: NLG42_17240.
Step 7: L-Citrulline + L-Aspartate => N-(L-Arginino)succinate. ATP + L-Citrulline + L-Aspartate <=> AMP + Diphosphate + N-(L-Arginino)succinate (R01954, EC 6.3.4.5). Catalysed by argininosuccinate synthase: NLG42_17275.
Step 8: N-(L-Arginino)succinate => L-Arginine + Fumarate. N-(L-Arginino)succinate <=> Fumarate + L-Arginine (R01086, EC 4.3.2.1). Catalysed by argininosuccinate lyase: argH (NLG42_17235).

Ornithine-ammonia cycle (module M00978, partly present)
Step 1: Ammonia => L-Glutamine. ATP + L-Glutamate + Ammonia <=> ADP + Orthophosphate + L-Glutamine (R00253, EC 6.3.1.2). Catalysed by glutamine synthetase: NLG42_12160, NLG42_12165.
Step 2: L-Glutamine => Carbamoyl phosphate. 2 ATP + L-Glutamine + HCO3- + H2O <=> 2 ADP + Orthophosphate + L-Glutamate + Carbamoyl phosphate (R00575, EC 6.3.5.5). Catalysed by carbamoyl-phosphate synthase large subunit: carB (NLG42_00525); carbamoyl-phosphate synthase small subunit: carA (NLG42_01690).
Step 3: Carbamoyl phosphate => L-Citrulline. Reaction R01398. No gene is listed for this step.
Step 4: L-Citrulline => N-(L-Arginino)succinate. Reaction R01954 (NLG42_17275), as in step 7 of module M00845.
Step 5: N-(L-Arginino)succinate => L-Arginine. Reaction R01086 (argH), as in step 8 of module M00845.
Step 6: L-Arginine => CO2 + Ammonia. Reaction R13308. No gene is listed for this step.

Further reactions
* N-Acetylornithine => L-Ornithine. N-Acetylornithine + H2O <=> Acetate + L-Ornithine (R00669, EC 3.5.1.16). Catalysed by acetylornithine deacetylase: NLG42_17240.
* L-Glutamate <=> Ammonia. L-Glutamate + NAD+ + H2O <=> 2-Oxoglutarate + Ammonia + NADH + H+ (R00243, EC 1.4.1.3). Catalysed by glutamate dehydrogenase (NAD(P)+): NLG42_19240.
* L-Glutamate <=> Ammonia. L-Glutamate + NADP+ + H2O <=> 2-Oxoglutarate + Ammonia + NADPH + H+ (R00248, EC 1.4.1.3, 1.4.1.4). Catalysed by glutamate dehydrogenase (NAD(P)+): NLG42_19240; glutamate dehydrogenase (NADP+): gdhA (NLG42_03490).
* L-Glutamine => Ammonia. L-Glutamine + H2O <=> L-Glutamate + Ammonia (R00256, EC 3.5.1.2, 6.3.5.5). Catalysed by glutaminase: glsA (NLG42_06875); carbamoyl-phosphate synthase large subunit: carB; carbamoyl-phosphate synthase small subunit: carA.
* 2-Oxoglutarate => L-Glutamate. L-Aspartate + 2-Oxoglutarate <=> Oxaloacetate + L-Glutamate (R00355, EC 2.6.1.1). Catalysed by aspartate aminotransferase: NLG42_08480, NLG42_11835.
